One subsystem of EMBL GEMs Alicyclobacillus macrosporangiidus CPP55, a genome-scale metabolic model of Alicyclobacillus macrosporangiidus CPP55: 3 reactions and 4 genes.
The model file names no subsystems; reactions are grouped by the subsystem or pathway that their identifiers have in BiGG, VMH, KEGG or MetaCyc, so a group may be only a fragment of its pathway.

1. Glutamine synthetase, EC 6.3.1.2
   ATP + L-Glutamate + Ammonium => ADP + L-Glutamine + H+ + Phosphate  (cytosol)
   Genes: WP_029420412.1 or WP_051663012.1

2. Glutamate dehydrogenase  NAD, EC 1.4.1.4
   L-Glutamate + H2O + Nicotinamide adenine dinucleotide => 2-Oxoglutarate + H+ + Nicotinamide adenine dinucleotide - reduced + Ammonium  (cytosol)
   Genes: WP_035462693.1

3. Glutamate dehydrogenase (NADP), EC 1.4.1.4
   L-Glutamate + H2O + Nicotinamide adenine dinucleotide phosphate <=> 2-Oxoglutarate + H+ + Nicotinamide adenine dinucleotide phosphate - reduced + Ammonium  (cytosol)
   Genes: WP_029422932.1

Subsystem: Glutamate metabolism